Pathway: Two-component system - Psychrosphaera ytuae
KEGG pathway psym02020
Organism: Psychrosphaera ytuae (Prokaryotes > Bacteria > other Gammaproteobacteria > Psychrosphaera)
Genes are placed on KEGG's reference pathway by orthology. The organism may not use every step.
Class: Environmental Information Processing > Signal transduction

Interactions and regulation (reference wiring, genes placed by orthology)
  Orthophosphate is linked to phoR (relation type not given).
  phoR activates phoB by phosphorylation.
  phoB induces expression of J1N51_12100 [ALP].
  Potassium cation is linked to envZ (relation type not given).
  envZ activates ompR by phosphorylation.
  J1N51_08380 [cpxA] activates J1N51_08385 [cpxR] by phosphorylation.
  csrA induces expression of barA.
  barA activates uvrY by phosphorylation.
  glnD activates J1N51_04525 [glnB].
  J1N51_04525 [glnB] activates glnL.
  glnL activates ntrC by phosphorylation.
  ntrC induces expression of glnA.
  Nitrogen is linked to glnL (relation type not given).
  J1N51_11890 [rpoN] induces expression of J1N51_12370 [pilA].
  The complex of J1N51_09100 [cheA]/J1N51_13880 [cheA] + J1N51_13225 [aer] group (J1N51_13225 [aer], J1N51_01835 [mcp], J1N51_02150 [mcp], J1N51_02855 [mcp], J1N51_03020 [mcp], J1N51_04460 [mcp], J1N51_05105 [mcp], J1N51_06150 [mcp], J1N51_06750 [mcp], J1N51_07015 [mcp], J1N51_08395 [mcp], J1N51_09090 [mcp], J1N51_13250 [mcp]) + J1N51_09095 [cheW]/J1N51_13905 [cheW]/J1N51_13910 [cheW] activates cheY group (cheY, J1N51_02355 [cheY], J1N51_09105 [cheY], J1N51_13330 [cheY], J1N51_14145 [cheY]), J1N51_09075 [cheB]/J1N51_13885 [cheB] and J1N51_04065 [cheV] by phosphorylation.
  J1N51_09075 [cheB]/J1N51_13885 [cheB] inhibits J1N51_13225 [aer] group by demethylation.
  J1N51_04060 [cheR]/J1N51_09085 [cheR] activates J1N51_13225 [aer] group by methylation.
  J1N51_13760 [flrA] induces expression of J1N51_13765 [flrB].
  J1N51_13765 [flrB] activates J1N51_13770 [flrC] by phosphorylation.
  J1N51_11890 [rpoN] induces expression of J1N51_13765 [flrB].
  J1N51_01475 [hptB] activates J1N51_13315 [hsbR] by phosphorylation.
  J1N51_13315 [hsbR] inhibits J1N51_13320 [hsbA] by phosphorylation.
  J1N51_13320 [hsbA] inhibits flgM.
  flgM inhibits J1N51_13865 [fliA].

Genes
  phoR (J1N51_02840): phosphate regulon sensor histidine kinase PhoR [K07636; EC 2.7.13.3]
  phoB (J1N51_02835): phosphate regulon transcriptional regulator PhoB [K07657]
  J1N51_12100: alkaline phosphatase [K01077; EC 3.1.3.1]
  J1N51_06850: phosphate ABC transporter substrate-binding protein PstS family protein [K02040]
  envZ (J1N51_08000): two-component system sensor histidine kinase EnvZ [K07638; EC 2.7.13.3]
  ompR (J1N51_08005): two-component system response regulator OmpR [K07659]
  J1N51_08380: HAMP domain-containing protein [K07640; EC 2.7.13.3]
  J1N51_08385: response regulator transcription factor [K07662]
  J1N51_03355: TolC family protein [K07796]
  J1N51_05585: TolC family protein [K07796]
  J1N51_03350: efflux RND transporter periplasmic adaptor subunit [K07798]
  J1N51_05580: efflux RND transporter periplasmic adaptor subunit [K07798]
  J1N51_03345: efflux RND transporter permease subunit [K07787]
  J1N51_05575: efflux RND transporter permease subunit [K07787]
  J1N51_13960: flagellin [K02406]
  J1N51_13965: flagellin [K02406]
  J1N51_13970: flagellin [K02406]
  J1N51_14045: flagellinolysin [K02406]
  J1N51_14055: flagellin [K02406]
  J1N51_13865: RNA polymerase sigma factor FliA [K02405]
  pomA (J1N51_04995): flagellar motor protein PomA [K02556]
  J1N51_13890: flagellar motor protein [K02556]
  J1N51_09125: COX15/CtaA family protein [K02259; EC 1.17.99.9]
  dnaA (J1N51_09365): chromosomal replication initiator protein DnaA [K02313]
  J1N51_00095: NAD-dependent malic enzyme [K00027; EC 1.1.1.38]
  J1N51_04780: ATP-binding cassette domain-containing protein [K09697; EC 7.2.2.4]
  J1N51_04775: ABC transporter permease [K09696]
  barA (J1N51_12865): two-component sensor histidine kinase BarA [K07678; EC 2.7.13.3]
  uvrY (J1N51_14505): UvrY/SirA/GacA family response regulator transcription factor [K07689]
  csrA (J1N51_07160): carbon storage regulator CsrA [K03563]
  glnD (J1N51_04905): [protein-PII] uridylyltransferase [K00990; EC 2.7.7.59]
  J1N51_04525: P-II family nitrogen regulator [K04751]
  glnL (J1N51_11735): nitrogen regulation protein NR(II) [K07708; EC 2.7.13.3]
  ntrC (J1N51_11740): nitrogen regulation protein NR(I) [K07712]
  glnA (J1N51_11725): glutamate--ammonia ligase [K01915; EC 6.3.1.2]
  J1N51_14705: acetyl-CoA C-acyltransferase [K00626; EC 2.3.1.9]
  J1N51_11890: RNA polymerase factor sigma-54 [K03092]
  J1N51_12370: prepilin-type N-terminal cleavage/methylation domain-containing protein [K02650]
  J1N51_04060: protein-glutamate O-methyltransferase CheR [K00575; EC 2.1.1.80]
  J1N51_09085: protein-glutamate O-methyltransferase [K00575; EC 2.1.1.80]
  J1N51_01835: methyl-accepting chemotaxis protein [K03406]
  J1N51_02150: methyl-accepting chemotaxis protein [K03406]
  J1N51_02855: methyl-accepting chemotaxis protein [K03406]
  J1N51_03020: methyl-accepting chemotaxis protein [K03406]
  J1N51_04460: methyl-accepting chemotaxis protein [K03406]
  J1N51_05105: PAS domain S-box protein [K03406]
  J1N51_06150: Cache 3/Cache 2 fusion domain-containing protein [K03406]
  J1N51_06750: methyl-accepting chemotaxis protein [K03406]
  J1N51_07015: HAMP domain-containing protein [K03406]
  J1N51_08395: methyl-accepting chemotaxis protein [K03406]
  J1N51_09090: PAS domain S-box protein [K03406]
  J1N51_13250: methyl-accepting chemotaxis protein [K03406]
  J1N51_13225: methyl-accepting chemotaxis protein [K03776]
  J1N51_09095: purine-binding chemotaxis protein CheW [K03408]
  J1N51_13905: chemotaxis protein CheW [K03408]
  J1N51_13910: chemotaxis protein CheW [K03408]
  J1N51_09100: chemotaxis protein CheA [K03407; EC 2.7.13.3]
  J1N51_13880: chemotaxis protein CheA [K03407; EC 2.7.13.3]
  J1N51_02355: response regulator [K03413]
  J1N51_09105: response regulator [K03413]
  J1N51_13330: response regulator [K03413]
  cheY (J1N51_13870): chemotaxis response regulator CheY [K03413]
  J1N51_14145: response regulator [K03413]
  J1N51_09075: chemotaxis response regulator protein-glutamate methylesterase [K03412; EC 3.1.1.61, 3.5.1.44]
  J1N51_13885: chemotaxis response regulator protein-glutamate methylesterase [K03412; EC 3.1.1.61, 3.5.1.44]
  J1N51_04065: chemotaxis protein CheV [K03415]
  J1N51_12200: TRAP transporter substrate-binding protein [K11688]
  J1N51_12190: TRAP transporter small permease subunit [K11689]
  J1N51_12195: TRAP transporter large permease subunit [K11690]
  J1N51_13760: sigma-54-dependent Fis family transcriptional regulator [K10941]
  J1N51_13765: PAS domain-containing protein [K10942; EC 2.7.13.3]
  J1N51_13770: sigma-54-dependent Fis family transcriptional regulator [K10943]
  J1N51_04225: glutaminase [K01425; EC 3.5.1.2]
  petA (J1N51_12015): ubiquinol-cytochrome c reductase iron-sulfur subunit [K00411; EC 7.1.1.8]
  J1N51_12020: cytochrome bc complex cytochrome b subunit [K00412]
  J1N51_12025: cytochrome c1 [K00413]
  ccoN (J1N51_01850): cytochrome-c oxidase, cbb3-type subunit I [K00404; EC 7.1.1.9]
  ccoO (J1N51_01855): cytochrome-c oxidase, cbb3-type subunit II [K00405]
  J1N51_01860: CcoQ/FixQ family Cbb3-type cytochrome c oxidase assembly chaperone [K00407]
  ccoP (J1N51_01865): cytochrome-c oxidase, cbb3-type subunit III [K00406]
  J1N51_07715: cytochrome ubiquinol oxidase subunit I [K00425; EC 7.1.1.7]
  J1N51_07710: cytochrome d ubiquinol oxidase subunit II [K00426; EC 7.1.1.7]
  tolC (J1N51_05825): outer membrane channel protein TolC [K12340]
  J1N51_03960: SLBB domain-containing protein [K01991]
  J1N51_10295: polysaccharide export protein [K01991]
  J1N51_02190: low molecular weight phosphotyrosine protein phosphatase [K25307; EC 3.1.3.48]
  wecB (J1N51_03950): UDP-N-acetylglucosamine 2-epimerase (non-hydrolyzing) [K01791; EC 5.1.3.14]
  wecB (J1N51_10195): UDP-N-acetylglucosamine 2-epimerase (non-hydrolyzing) [K01791; EC 5.1.3.14]
  wecC (J1N51_03945): UDP-N-acetyl-D-mannosamine dehydrogenase [K02472; EC 1.1.1.336]
  wecC (J1N51_10190): UDP-N-acetyl-D-mannosamine dehydrogenase [K02472; EC 1.1.1.336]
  J1N51_01475: Hpt domain-containing protein [K20976]
  J1N51_13315: fused response regulator/phosphatase [K20977]
  J1N51_13320: STAS domain-containing protein [K20978]
  flgM (J1N51_04075): flagellar biosynthesis anti-sigma factor FlgM [K02398]
